# Base excision repair - Sutcliffiella cohnii
KEGG pathway bcoh03410
Organism: Sutcliffiella cohnii (Prokaryotes > Bacteria > Bacilli > Sutcliffiella)
Projected from a reference pathway through KEGG orthologs, so not all of it need apply to this organism.
Only part of this genome's gene assignments is listed here.
Class: Genetic Information Processing > Replication and repair

[Genes]
ligA (BC6307_00200): DNA ligase (NAD+) [K01972; EC 6.5.1.2]
BC6307_02735: A/G-specific adenine glycosylase [K03575; EC 3.2.2.31]
BC6307_22390: uracil-DNA glycosylase [K03648; EC 3.2.2.27]
BC6307_09625: mismatch-specific DNA-glycosylase [K03649; EC 3.2.2.28]
BC6307_16105: single-stranded-DNA-specific exonuclease RecJ [K07462; EC 3.1.-.-]
BC6307_11360: endonuclease VIII [K10563; EC 3.2.2.23, 4.2.99.18]
